# Carbon fixation pathways in prokaryotes - Micromonospora maris
KEGG pathway vma00720
Organism: Micromonospora maris (Prokaryotes > Bacteria > Actinomycetota > Micromonospora)
Projected from a reference pathway through KEGG orthologs, so not all of it need apply to this organism.
Class: Metabolism > Energy metabolism

[Phosphate acetyltransferase-acetate kinase pathway, acetyl-CoA => acetate (module M00579, complete in this genome)]
1) Acetyl-CoA <=> Acetyl phosphate. Acetyl-CoA + Orthophosphate <=> CoA + Acetyl phosphate (R00230, EC 2.3.1.8). Catalysed by phosphate acetyltransferase: VAB18032_29971.
2) Acetyl phosphate <=> Acetate. ATP + Acetate <=> ADP + Acetyl phosphate (R00315, EC 2.7.2.1). Catalysed by acetate kinase: VAB18032_29976.

[Reductive citrate cycle (Arnon-Buchanan cycle) (module M00173, partly present)]
1) Acetyl-CoA => Pyruvate. 2 Reduced ferredoxin + Acetyl-CoA + CO2 + 2 H+ <=> 2 Oxidized ferredoxin + Pyruvate + CoA (R01196, EC 1.2.7.11). Catalysed by 2-oxoglutarate/2-oxoacid ferredoxin oxidoreductase subunit alpha: VAB18032_08040; 2-oxoglutarate/2-oxoacid ferredoxin oxidoreductase subunit beta: VAB18032_08035.
2) Pyruvate => Phosphoenolpyruvate. ATP + Pyruvate + Orthophosphate <=> AMP + Phosphoenolpyruvate + Diphosphate (R00206, EC 2.7.9.1). Catalysed by pyruvate, orthophosphate dikinase: VAB18032_28166.
3) Phosphoenolpyruvate => Oxaloacetate. Orthophosphate + Oxaloacetate <=> H2O + Phosphoenolpyruvate + CO2 (R00345, EC 4.1.1.31). Catalysed by phosphoenolpyruvate carboxylase: VAB18032_09140.
4) Oxaloacetate => (S)-Malate. (S)-Malate + NAD+ <=> Oxaloacetate + NADH + H+ (R00342, EC 1.1.1.37). Catalysed by malate dehydrogenase: VAB18032_00480.
5) (S)-Malate <=> Fumarate. (S)-Malate <=> Fumarate + H2O (R01082, EC 4.2.1.2). Catalysed by fumarate hydratase, class I: VAB18032_02525; fumarate hydratase, class II: fumC (VAB18032_02510).
6) Fumarate <=> Succinate. Quinone + Succinate <=> Hydroquinone + Fumarate (R02164, EC 1.3.5.1). Catalysed by succinate dehydrogenase flavoprotein subunit: sdhA (VAB18032_14040), sdhA (VAB18032_00355); succinate dehydrogenase iron-sulfur subunit: VAB18032_14035, VAB18032_00360; succinate dehydrogenase cytochrome b subunit: VAB18032_14045.
7) Succinate => Succinyl-CoA. ATP + Succinate + CoA <=> ADP + Orthophosphate + Succinyl-CoA (R00405, EC 6.2.1.5). Catalysed by succinyl-CoA synthetase alpha subunit: VAB18032_00560; succinyl-CoA synthetase beta subunit: sucC (VAB18032_00565).
8) Succinyl-CoA => 2-Oxoglutarate. 2 Reduced ferredoxin + Succinyl-CoA + CO2 + 2 H+ <=> 2 Oxidized ferredoxin + 2-Oxoglutarate + CoA (R01197, EC 1.2.7.11, 1.2.7.3). Catalysed by 2-oxoglutarate/2-oxoacid ferredoxin oxidoreductase subunit alpha: VAB18032_08040; 2-oxoglutarate/2-oxoacid ferredoxin oxidoreductase subunit beta: VAB18032_08035.
9) 2-Oxoglutarate => Isocitrate. Isocitrate + NADP+ <=> 2-Oxoglutarate + CO2 + NADPH + H+ (R00267, EC 1.1.1.42). Catalysed by isocitrate dehydrogenase: VAB18032_00465.
10) Isocitrate => cis-Aconitate. Isocitrate <=> cis-Aconitate + H2O (R01900, EC 4.2.1.3). Catalysed by aconitate hydratase: VAB18032_25780.
11) cis-Aconitate => Citrate. Citrate <=> cis-Aconitate + H2O (R01325, EC 4.2.1.3). Catalysed by aconitate hydratase: VAB18032_25780.
12) Citrate => (3S)-Citryl-CoA. Reaction R01322. No gene is listed for this step.
13) (3S)-Citryl-CoA => Oxaloacetate + Acetyl-CoA. Reaction R00354. No gene is listed for this step.

[Further reactions]
* Acetyl-CoA => Malonyl-CoA. ATP + Acetyl-CoA + HCO3- <=> ADP + Orthophosphate + Malonyl-CoA (R00742, EC 6.4.1.2). Catalysed by acetyl-CoA carboxylase, biotin carboxylase subunit: VAB18032_18050, VAB18032_04705; acetyl-CoA carboxylase biotin carboxyl carrier protein: VAB18032_18055, VAB18032_00010.
* (S)-Methylmalonyl-CoA => (R)-Methylmalonyl-CoA. (R)-Methylmalonyl-CoA <=> (S)-Methylmalonyl-CoA (R02765, EC 5.1.99.1). Catalysed by methylmalonyl-CoA/ethylmalonyl-CoA epimerase: VAB18032_29426.
* (R)-Methylmalonyl-CoA <=> Succinyl-CoA (R00833, EC 5.4.99.2). Catalysed by methylmalonyl-CoA mutase, N-terminal domain: VAB18032_08760.
* Acetoacetyl-CoA => Acetyl-CoA. 2 Acetyl-CoA <=> CoA + Acetoacetyl-CoA (R00238, EC 2.3.1.16, 2.3.1.9). Catalysed by acetyl-CoA C-acetyltransferase: VAB18032_05315, VAB18032_07130, VAB18032_09275, VAB18032_29421.
* 10-Formyltetrahydrofolate => 5,10-Methenyltetrahydrofolate. 5,10-Methenyltetrahydrofolate + H2O <=> 10-Formyltetrahydrofolate + H+ (R01655, EC 3.5.4.9). Catalysed by methylenetetrahydrofolate dehydrogenase (NADP+) / methenyltetrahydrofolate cyclohydrolase: VAB18032_21985, VAB18032_00485.
* 5,10-Methenyltetrahydrofolate => 5,10-Methylenetetrahydrofolate. 5,10-Methylenetetrahydrofolate + NADP+ <=> 5,10-Methenyltetrahydrofolate + NADPH (R01220, EC 1.5.1.5). Catalysed by methylenetetrahydrofolate dehydrogenase (NADP+) / methenyltetrahydrofolate cyclohydrolase: VAB18032_21985, VAB18032_00485.
* 5,10-Methylenetetrahydrofolate => 5-Methyltetrahydrofolate. 5-Methyltetrahydrofolate + NAD+ <=> 5,10-Methylenetetrahydrofolate + NADH + H+ (R07168, EC 1.5.1.54). Catalysed by methylenetetrahydrofolate reductase (NADH): VAB18032_26966.
* Acetate => Acetyl-CoA. ATP + Acetate + CoA <=> AMP + Diphosphate + Acetyl-CoA (R00235, EC 6.2.1.1). Catalysed by acetyl-CoA synthetase: VAB18032_06260.

[Modules complete in this genome]
* Phosphate acetyltransferase-acetate kinase pathway, acetyl-CoA => acetate (M00579)
